Organism: Vanilla planifolia
Source: MapMan bin assignment (PLAZA 5.0)

Genes assigned to this bin (2):
- HPP92_009024
- HPP92_009080

MapMan bin: Coenzyme metabolism > FMN/FAD biosynthesis > FAD pyrophosphatase
Identifier: 7.10.12
Parent bin: Coenzyme metabolism > FMN/FAD biosynthesis
